Regulon: 29974.t000006 targets
Species: Ricinus communis
Database: PlantRegMap
Method: promoter scan with the factor's binding motif, no further support

Genes with the motif in their promoter (172):
27431.t000011, 27446.t000009, 27446.t000010, 27467.t000007, 27504.t000034, 27504.t000035, 27530.t000007, 27675.t000002, 27798.t000008, 27866.t000011, 27883.t000002, 28043.t000003, 28124.t000010, 28180.t000009, 28224.t000001, 28333.t000013, 28374.t000003, 28401.t000002, 28455.t000015, 28470.t000016, 28470.t000021, 28505.t000001, 28554.t000001, 28582.t000016, 28640.t000001,
28761.t000001, 28839.t000002, 28842.t000022, 28842.t000023, 28885.t000004, 28942.t000001, 29029.t000005, 29129.t000002, 29168.t000008, 29168.t000020, 29171.t000003, 29270.t000002, 29308.t000011, 29428.t000001, 29489.t000005, 29489.t000006, 29506.t000007, 29588.t000002, 29588.t000039, 29620.t000028, 29633.t000041, 29647.t000027, 29648.t000016, 29648.t000039, 29648.t000064,
29648.t000098, 29676.t000017, 29680.t000083, 29701.t000028, 29726.t000115, 29729.t000109, 29729.t000110, 29737.t000004, 29737.t000034, 29742.t000046, 29758.t000019, 29762.t000019, 29770.t000003, 29801.t000152, 29804.t000076, 29813.t000094, 29820.t000026, 29822.t000130, 29825.t000019, 29826.t000023, 29827.t000001, 29835.t000020, 29841.t000138, 29848.t000202, 29850.t000010,
29851.t000145, 29869.t000051, 29869.t000056, 29877.t000009, 29883.t000029, 29883.t000038, 29883.t000093, 29883.t000098, 29889.t000057, 29889.t000167, 29889.t000169, 29904.t000068, 29908.t000159, 29908.t000160, 29912.t000113, 29912.t000259, 29912.t000275, 29917.t000025, 29917.t000031, 29917.t000052, 29933.t000008, 29933.t000014, 29933.t000048, 29940.t000003, 29941.t000003,
29942.t000016, 29942.t000017, 29942.t000021, 29943.t000007, 29943.t000019, 29948.t000032, 29957.t000050, 29973.t000010, 29976.t000017, 29983.t000076, 29986.t000028, 29986.t000072, 29986.t000089, 29994.t000026, 30005.t000014, 30024.t000058, 30026.t000077, 30032.t000020, 30059.t000022, 30072.t000054, 30073.t000073, 30075.t000025, 30076.t000061, 30076.t000120, 30076.t000247,
30078.t000110, 30099.t000108, 30116.t000023, 30125.t000005, 30128.t000086, 30128.t000149, 30131.t000142, 30146.t000037, 30147.t000140, 30147.t000376, 30147.t000401, 30147.t000574, 30147.t000707, 30147.t000745, 30152.t000036, 30152.t000037, 30155.t000021, 30169.t000093, 30169.t000196, 30170.t000305, 30170.t000474, 30190.t000184, 30190.t000406, 30190.t000507, 30208.t000001,
30213.t000015, 31113.t000001, 31129.t000001, 31334.t000002, 31655.t000001, 32464.t000001, 33190.t000001, 34270.t000002, 34522.t000002, 34637.t000002, 35658.t000001, 35826.t000002, 35908.t000002, 42352.t000001, 43459.t000001, 45324.t000001, 48468.t000001, 50236.t00001, 53907.t000001, 55223.t000002, 57648.t000001, 57653.t000001
